One subsystem of Roseitalea-porphyridii (paromita98/RECONSTRUCTION-OF-GENOME-SCALE-METABOLIC-MODEL), a genome-scale metabolic model of Roseitalea porphyridii: 5 reactions and 1 gene.

reaction | equation | compartment | EC | gene rule | PMID
S-methyl-5'-thioadenosine:phosphate S-methyl-5-thio-alpha-D-ribosyl-transferase | Phosphate + 5-Methylthioadenosine <-> Adenine + methylthioribose-1-phosphate | cytosol | 2.4.2.28 | - | -
5-Methylthio-5-deoxy-D-ribose-1-phosphate ketol-isomerase | methylthioribose-1-phosphate <-> methylthioribulose-1-phosphate | cytosol | 5.3.1.23 | NZ_CP036532_1_2327238_2326150 | -
5-deoxyadenosine phosphorylase | Phosphate + 5'-Deoxyadenosine -> Adenine + 5-Deoxyribose-1-phosphate | cytosol | 2.4.2.28 | - | -
S-methyl-5-thioribose-1-phosphate isomerase | 5-Deoxyribose-1-phosphate <-> 5-deoxy-D-ribulose-1-phosphate-c0 | cytosol | 5.3.1.23 | NZ_CP036532_1_2327238_2326150 | -
5-deoxyribulose-1-phosphate aldolase | 5-deoxy-D-ribulose-1-phosphate-c0 <-> Acetaldehyde + Glycerone-phosphate | cytosol | 4.1.2.62 | - | -

Subsystem: 5'-deoxyadenosine degradation I